Phytohormone action > salicylic acid > perception and signal transduction > receptor protein (NPR3/4)
Sorghum bicolor, MapMan bin assignment (PLAZA 5.0)

Identifier: 11.8.2.1
Parent bin: Phytohormone action > salicylic acid > perception and signal transduction

Genes assigned to this bin (2):
- LOC8056746 (BTB/POZ domain and ankyrin repeat-containing protein NPR3)
- LOC8072120 (BTB/POZ domain and ankyrin repeat-containing protein NPR2)
